# Pentose and glucuronate interconversions - Stenotrophomonas geniculata
KEGG pathway sgen00040
Organism: Stenotrophomonas geniculata (Prokaryotes > Bacteria > other Gammaproteobacteria > Stenotrophomonas)
Projected from a reference pathway through KEGG orthologs, so not all of it need apply to this organism.
Class: Metabolism > Carbohydrate metabolism

Reactions:
  UDP-glucose <=> UDP-glucuronate. UDP-glucose + H2O + 2 NAD+ <=> UDP-glucuronate + 2 NADH + 2 H+ (R00286, EC 1.1.1.22). Catalysed by UDPglucose 6-dehydrogenase: RKE57_13700, RKE57_19765.
  D-Xylulose <=> D-Xylulose 5-phosphate. ATP + D-Xylulose <=> ADP + D-Xylulose 5-phosphate (R01639, EC 2.7.1.17). Catalysed by xylulokinase: xylB (RKE57_10985).
  D-Glucose 1-phosphate => UDP-glucose. UTP + D-Glucose 1-phosphate <=> Diphosphate + UDP-glucose (R00289, EC 2.7.7.9). Catalysed by UTP--glucose-1-phosphate uridylyltransferase: galU (RKE57_08825).
  D-Xylose <=> D-Xylulose (R01432, EC 5.3.1.5). Catalysed by xylose isomerase: xylA (RKE57_10980).
  5-Dehydro-4-deoxy-D-glucuronate <=> (4S)-4,6-Dihydroxy-2,5-dioxohexanoate (R04383, EC 5.3.1.17). Catalysed by 4-deoxy-L-threo-5-hexosulose-uronate ketol-isomerase: kduI (RKE57_21355).
  2-Dehydro-3-deoxy-D-gluconate <=> (4S)-4,6-Dihydroxy-2,5-dioxohexanoate. 2-Dehydro-3-deoxy-D-gluconate + NAD+ <=> (4S)-4,6-Dihydroxy-2,5-dioxohexanoate + NADH + H+ (R01542, EC 1.1.1.127). Catalysed by 2-dehydro-3-deoxy-D-gluconate 5-dehydrogenase: kduD (RKE57_00005).
  D-Ribulose 5-phosphate <=> D-Xylulose 5-phosphate (R01529, EC 5.1.3.1). Catalysed by ribulose-phosphate 3-epimerase: rpe (RKE57_19335).
